L-phenylalanine biosynthesis in Eremothecium sinecaudum

Class: Amino-acid biosynthesis. Proteins placed by automatic annotation (unreviewed entries).

Other members. Genes: AW171_hschr2108 (A0A120K0R3)
